Organism: Algibacter luteus HNIBRBA226, genome GCF_030344935.1 (Bacteroidota); 21 of 26 orthologous groups of one pathway present.

- AlaS, Alanyl-tRNA synthetase (COG0013; EC 6.1.1.7): O5O44_RS13985 (WP_289194852.1, 870 aa)
  tRNA(Ala) + L-alanine + ATP = L-alanyl-tRNA(Ala) + AMP + diphosphate
- AsnS, Aspartyl/asparaginyl-tRNA synthetase (COG0017; EC 6.1.1.22): O5O44_RS00190 (WP_289195262.1, 477 aa)
  tRNA(Asn) + L-asparagine + ATP = L-asparaginyl-tRNA(Asn) + AMP + diphosphate + H(+)
- ArgS, Arginyl-tRNA synthetase (COG0018; EC 6.1.1.19): O5O44_RS04285 (WP_289195855.1, 594 aa)
  tRNA(Arg) + L-arginine + ATP = L-arginyl-tRNA(Arg) + AMP + diphosphate
- AspS, Aspartyl-tRNA synthetase (COG0173; EC 6.1.1.12): O5O44_RS00365 (WP_289195287.1, 584 aa), O5O44_RS04405 (WP_289195876.1, 1112 aa)
  tRNA(Asp) + L-aspartate + ATP = L-aspartyl-tRNA(Asp) + AMP + diphosphate
- CysS, Cysteinyl-tRNA synthetase (COG0215; EC 6.1.1.16): O5O44_RS06000 (WP_289196149.1, 493 aa)
  tRNA(Cys) + L-cysteine + ATP = L-cysteinyl-tRNA(Cys) + AMP + diphosphate
- GatA, Asp-tRNAAsn/Glu-tRNAGln amidotransferase A subunit or related amidase (COG0154; EC 6.3.5.7): O5O44_RS04410 (WP_289195877.1, 466 aa)
  L-glutamyl-tRNA(Gln) + L-glutamine + ATP + H2O = L-glutaminyl-tRNA(Gln) + L-glutamate + ADP + phosphate + H(+)
- GatB, Asp-tRNAAsn/Glu-tRNAGln amidotransferase B subunit (COG0064): O5O44_RS04405 (WP_289195876.1, 1112 aa)
- GRS1, Glycyl-tRNA synthetase (COG0423; EC 6.1.1.14): O5O44_RS03045 (WP_289195681.1, 513 aa)
  tRNA(Gly) + glycine + ATP = glycyl-tRNA(Gly) + AMP + diphosphate
- HisS, Histidyl-tRNA synthetase (COG0124; EC 6.1.1.21): O5O44_RS07230 (WP_289196335.1, 458 aa)
  tRNA(His) + L-histidine + ATP = L-histidyl-tRNA(His) + AMP + diphosphate + H(+)
- IleS, Isoleucyl-tRNA synthetase (COG0060; EC 6.1.1.5): O5O44_RS02465 (WP_289195600.1, 1134 aa)
  tRNA(Ile) + L-isoleucine + ATP = L-isoleucyl-tRNA(Ile) + AMP + diphosphate
- LeuS, Leucyl-tRNA synthetase (COG0495; EC 6.1.1.4): O5O44_RS02965 (WP_289195667.1, 940 aa)
  tRNA(Leu) + L-leucine + ATP = L-leucyl-tRNA(Leu) + AMP + diphosphate
- LysU, Lysyl-tRNA synthetase (class II) (COG1190; EC 6.1.1.6): O5O44_RS13900 (WP_289194837.1, 564 aa)
  tRNA(Lys) + L-lysine + ATP = L-lysyl-tRNA(Lys) + AMP + diphosphate
- MetG, Methionyl-tRNA synthetase (COG0143; EC 6.1.1.10): O5O44_RS02140 (WP_289195554.1, 688 aa)
  tRNA(Met) + L-methionine + ATP = L-methionyl-tRNA(Met) + AMP + diphosphate
- PheS, Phenylalanyl-tRNA synthetase alpha subunit (COG0016; EC 6.1.1.20): O5O44_RS00750 (WP_289195336.1, 339 aa)
  tRNA(Phe) + L-phenylalanine + ATP = L-phenylalanyl-tRNA(Phe) + AMP + diphosphate + H(+)
- PheT, Phenylalanyl-tRNA synthetase beta subunit (COG0072; EC 6.1.1.20): O5O44_RS10315 (WP_289194282.1, 808 aa)
  tRNA(Phe) + L-phenylalanine + ATP = L-phenylalanyl-tRNA(Phe) + AMP + diphosphate + H(+)
- ProS, Prolyl-tRNA synthetase (COG0442; EC 6.1.1.15): O5O44_RS06025 (WP_289196153.1, 492 aa)
  tRNA(Pro) + L-proline + ATP = L-prolyl-tRNA(Pro) + AMP + diphosphate
- SerS, Seryl-tRNA synthetase (COG0172; EC 6.1.1.11): O5O44_RS00660 (WP_289195324.1, 423 aa)
  (1) tRNA(Ser) + L-serine + ATP = L-seryl-tRNA(Ser) + AMP + diphosphate + H(+). (2) tRNA(Sec) + L-serine + ATP = L-seryl-tRNA(Sec) + AMP + diphosphate + H(+)
- TrpS, Tryptophanyl-tRNA synthetase (COG0180; EC 6.1.1.2): O5O44_RS01880 (WP_289195512.1, 322 aa)
  tRNA(Trp) + L-tryptophan + ATP = L-tryptophyl-tRNA(Trp) + AMP + diphosphate + H(+)
- TyrS, Tyrosyl-tRNA synthetase (COG0162; EC 6.1.1.1): O5O44_RS03110 (WP_289195691.1, 431 aa)
  tRNA(Tyr) + L-tyrosine + ATP = L-tyrosyl-tRNA(Tyr) + AMP + diphosphate + H(+)
- ThrS, Threonyl-tRNA synthetase (COG0441; EC 6.1.1.3): O5O44_RS06770 (WP_289196266.1, 644 aa)
  tRNA(Thr) + L-threonine + ATP = L-threonyl-tRNA(Thr) + AMP + diphosphate + H(+)
- ValS, Valyl-tRNA synthetase (COG0525; EC 6.1.1.9): O5O44_RS13065 (WP_289194716.1, 878 aa)
  tRNA(Val) + L-valine + ATP = L-valyl-tRNA(Val) + AMP + diphosphate
Not found in this genome: GatC (COG0721), GlyS (COG0751), GlyQ (COG0752), LysS (COG1384), SepRS (COG2024)

Pathway or system: Aminoacyl-tRNA synthetases.
